MapMan bin: DNA damage response > DNA repair polymerase activities > DNA polymerase (REV1)
Species: Olea europaea
Database: MapMan bin assignment (PLAZA 5.0)
Identifier: 14.2.5
Parent bin: DNA damage response > DNA repair polymerase activities

Genes assigned to this bin (1):
- Oeu044275.2
